Phosphatidylcholine biosynthesis in Postia placenta MAD-698-R-SB12

Class: Phospholipid metabolism. Proteins placed by automatic annotation (unreviewed entries).

Member: phosphatidylethanolamine N-methyltransferase (EC 2.1.1.17). Genes: POSPLADRAFT_1049747 (A0A1X6MP20)
  a 1,2-diacyl-sn-glycero-3-phosphoethanolamine + S-adenosyl-L-methionine = a 1,2-diacyl-sn-glycero-3-phospho-N-methylethanolamine + S-adenosyl-L-homocysteine + H(+) [RHEA:11164]
Member: phosphatidyl-N-methylethanolamine N-methyltransferase (EC 2.1.1.71). Genes: POSPLADRAFT_1062438 (A0A1X6MJJ3)
  a 1,2-diacyl-sn-glycero-3-phospho-N,N-dimethylethanolamine + S-adenosyl-L-methionine = a 1,2-diacyl-sn-glycero-3-phosphocholine + S-adenosyl-L-homocysteine + H(+) [RHEA:32739]
  a 1,2-diacyl-sn-glycero-3-phospho-N-methylethanolamine + S-adenosyl-L-methionine = a 1,2-diacyl-sn-glycero-3-phospho-N,N-dimethylethanolamine + S-adenosyl-L-homocysteine + H(+) [RHEA:32735]
Other members. Genes: POSPLADRAFT_1158987 (A0A1X6MK69), POSPLADRAFT_1058652 (A0A1X6MVT2), POSPLADRAFT_1146560 (A0A1X6MXX3)
